Streptomycin biosynthesis in unclassified Lachnospiraceae (metagenomic species pangenome msp_1149)
Subsystem of Gut microbiome atlas model msp_1149, a genome-scale metabolic model of unclassified Lachnospiraceae (metagenomic species pangenome msp_1149). It holds 6 reactions.
The model file names no subsystems; reactions are grouped by the subsystem or pathway that their identifiers have in BiGG, VMH, KEGG or MetaCyc, so a group may be only a fragment of its pathway.

reaction | equation | compartment | EC | gene rule | PMID
rxn00216: ATP:D-glucose 6-phosphotransferase | ATP + D-Glucose => ADP + D-glucose-6-phosphate | cytosol | 2.7.1.1, 2.7.1.2 | - | -
rxn00879: myo-Inositol:NAD+ 2-oxidoreductase | NADH + H+ + 2-Inosose => NAD + L-Inositol | cytosol | 1.1.1.18 | - | -
rxn01675: dTTP:alpha-D-glucose-1-phosphate thymidylyltransferase | Glucose-1-phosphate + TTP <=> PPi + dTDPglucose | cytosol | 2.7.7.24, 2.7.7.33 | - | -
rxn01997: dTDPglucose 4,6-hydro-lyase | dTDPglucose => H2O + dTDP-4-oxo-6-deoxy-D-glucose | cytosol | 4.2.1.46 | - | -
rxn02000: dTDP-4-dehydro-6-deoxy-D-glucose 3,5-epimerase | dTDP-4-oxo-6-deoxy-D-glucose <=> dTDP-4-oxo-L-rhamnose | cytosol | 5.1.3.13 | - | -
rxn02003: dTDP-6-deoxy-L-mannose:NADP+ 4-oxidoreductase | NADPH + H+ + dTDP-4-oxo-L-rhamnose => NADP + dTDP-rhamnose | cytosol | 1.1.1.133 | - | -